L-proline biosynthesis in Phytohabitans flavus

Class: Amino-acid biosynthesis. Proteins placed by automatic annotation (unreviewed entries).

Sub-pathway: L-glutamate 5-semialdehyde from L-glutamate
Step 1 of 2: glutamate 5-kinase (EC 2.7.2.11). Genes: proB (Pflav_077030, A0A6F8Y5J1)
  L-glutamate + ATP = L-glutamyl 5-phosphate + ADP [RHEA:14877]
Step 2 of 2: glutamate-5-semialdehyde dehydrogenase (EC 1.2.1.41). Genes: proA (Pflav_077040, A0A6F8Y591)
  L-glutamate 5-semialdehyde + phosphate + NADP(+) = L-glutamyl 5-phosphate + NADPH + H(+) [RHEA:19541]

Sub-pathway: L-proline from L-glutamate 5-semialdehyde
Step 1 of 1: pyrroline-5-carboxylate reductase (EC 1.5.1.2). Genes: proC (Pflav_052940, A0A6F8XYF2)
  L-proline + NAD(+) = (S)-1-pyrroline-5-carboxylate + NADH + 2 H(+) [RHEA:14105]
  L-proline + NADP(+) = (S)-1-pyrroline-5-carboxylate + NADPH + 2 H(+) [RHEA:14109]

Not placed at a step:
Other members. Genes: rocD (Pflav_081650, A0A6F8Y6N4)
